Pyruvate fermentation to lactate in Balaenoptera physalus

Class: Fermentation. Proteins placed by automatic annotation (unreviewed entries).

Sub-pathway: (S)-lactate from pyruvate
Step 1 of 1: L-lactate dehydrogenase (EC 1.1.1.27). Genes: E2I00_008243 (A0A643BNV5), E2I00_004144 (A0A643BUX1), E2I00_013326 (A0A643C7X7)
  (S)-lactate + NAD(+) = pyruvate + NADH + H(+) [RHEA:23444]
